transport > potassium
Eucalyptus grandis, MapMan bin assignment (MapMan 3, Phytozome 201)

Identifier: 34.15
Parent bin: transport

Genes assigned to this bin (49):
LOC104450423, LOC104453582, EUGRSUZ_H04105, EUGRSUZ_G01992, LOC104438496, EUGRSUZ_L03172, LOC104444819, EUGRSUZ_D01460, EUGRSUZ_H00553, LOC104445815, LOC104428155, LOC104441701, EUGRSUZ_L01971, LOC104441502, XM_030634707.1, LOC104440822, LOC104433552, LOC104424628, LOC104456363, LOC104449743, LOC104425045, EUGRSUZ_D01466, EUGRSUZ_L03293, LOC104441912, EUGRSUZ_H03891,
XM_030631764.1, LOC104436759, EUGRSUZ_G02009, EUGRSUZ_H03888, LOC104456812, LOC104454454, LOC104452995, LOC104428182, LOC104440623, EUGRSUZ_L03173, LOC104443168, EUGRSUZ_D01452, LOC104456057, XM_030640764.1, XM_030635398.1, EUGRSUZ_F02882, LOC104417507, XM_030653302.1, LOC104434070, LOC104417505, LOC104449246, LOC104420998, XR_004012829.1, EUGRSUZ_H04099
